Organism: Eucalyptus grandis
Source: EgrandisCyc enzyme list, placed on PMN pathways by enzyme name (computationally predicted pathway/genome database)

Reaction steps:
1. H+ + pyruvate + D-glyceraldehyde 3-phosphate => 1-deoxy-D-xylulose 5-phosphate + CO2 (EC 2.2.1.7)
   enzyme: 1-deoxy-D-xylulose-5-phosphate synthase, encoded by Eucgr.H03664, Eucgr.I00566, Eucgr.C01793
2. 1-deoxy-D-xylulose 5-phosphate + NADPH + H+ => 2-C-methyl-D-erythritol 4-phosphate + NADP+ (EC 1.1.1.267)
   enzyme: 1-deoxy-D-xylulose 5-phosphate reductoisomerase, encoded by Eucgr.B00316
3. H+ + 2-C-methyl-D-erythritol 4-phosphate + CTP => 4-(cytidine 5'-diphospho)-2-C-methyl-D-erythritol + diphosphate (EC 2.7.7.60)
   enzyme: 2-C-methyl-D-erythritol 4-phosphate cytidylyltransferase, encoded by Eucgr.I02806
4. 4-(cytidine 5'-diphospho)-2-C-methyl-D-erythritol + ATP => H+ + 2-phospho-4-(cytidine 5'-diphospho)-2-C-methyl-D-erythritol + ADP (EC 2.7.1.148)
   enzyme: 4-(cytidine 5'-diphospho)-2-C-methyl-D-erythritol kinase, encoded by Eucgr.J00662
5. 2-phospho-4-(cytidine 5'-diphospho)-2-C-methyl-D-erythritol => 2-C-methyl-D-erythritol-2,4-cyclodiphosphate + CMP (EC 4.6.1.12)
   enzyme: 2-C-methyl-D-erythritol 2,4-cyclodiphosphate synthase, encoded by Eucgr.L03318, Eucgr.E00780
6. 2-C-methyl-D-erythritol-2,4-cyclodiphosphate + a reduced flavodoxin => (E)-4-hydroxy-3-methylbut-2-en-1-yl diphosphate + an oxidized flavodoxin + H2O + H+ (EC 1.17.7.3)
   no enzyme is linked to this step in the database
7. (E)-4-hydroxy-3-methylbut-2-en-1-yl diphosphate + 2 reduced ferredoxin [iron-sulfur] cluster + 2 H+ => 3-methylbut-3-en-1-yl diphosphate + 2 oxidized ferredoxin [iron-sulfur] cluster + H2O (EC 1.17.7.4)
   enzyme: isopentenyl-diphosphate:NAD(P)+ oxidoreductase, encoded by Eucgr.I01241, Eucgr.C00644
8. 3-methylbut-3-en-1-yl diphosphate <=> prenyl diphosphate (EC 5.3.3.2)
   enzyme: isopentenyl-diphosphate Delta-isomerase, encoded by Eucgr.H01393, Eucgr.A01783
9. (E)-4-hydroxy-3-methylbut-2-en-1-yl diphosphate + 2 reduced ferredoxin [iron-sulfur] cluster + 2 H+ => prenyl diphosphate + 2 oxidized ferredoxin [iron-sulfur] cluster + H2O (EC 1.17.7.4)
   enzyme: dimethylallyl-diphosphate:NAD(P)+ oxidoreductase, encoded by Eucgr.I01241, Eucgr.C00644
   follows step 6

Genes (12): Eucgr.H03664, Eucgr.I00566, Eucgr.C01793, Eucgr.B00316, Eucgr.I02806, Eucgr.J00662, Eucgr.L03318, Eucgr.E00780, Eucgr.I01241, Eucgr.C00644, Eucgr.H01393, Eucgr.A01783

Pathway name: methylerythritol phosphate pathway I

Identifier: NONMEVIPP-PWY
Synonyms: nonmevalonate isopentenyl diphosphate biosynthesis; methylerythritol phosphate degradation; MEP degradation; deoxyxylulose phosphate pathway; DOXP pathway; Rohmer pathway; isopentenyl diphosphate biosynthesis -- mevalonate-independent; nonmevalonate isoprenoid pathway; MEP pathway
Pathway class: Methylerythritol Phosphate Pathways
Part of: superpathway of geranylgeranyl diphosphate biosynthesis II (via MEP)
Linked pathways: 3-methylbut-3-en-1-yl diphosphate -> geranyl diphosphate biosynthesis -> Polyprenyl Biosynthesis; prenyl diphosphate -> geranyl diphosphate biosynthesis; D-glyceraldehyde 3-phosphate -> Glycolysis; pyruvate -> Glycolysis
Evidence in the reference record: experimental

Summary (from the reference record of this pathway):
General Information: The biosynthesis of isopentenyl diphosphate (IPP) occurs via two distinct routes: the mevalonate pathway I (MVA pathway) and the methylerythritol phosphate pathway I (MEP pathway, this pathway). In the former, IPP is synthesized from the condensation of three acetyl-CoA molecules; in contrast, in the MEP pathway IPP is synthesized via the condensation of pyruvate and D-glyceraldehyde 3-phosphate. For many years, the MVA pathway was considered to be the sole source of IPP in all living organisms, however, several inconsistencies led to the discovery of the MEP pathway in bacteria and plants. In plants the MVA pathway is located in the cytosol whilst the MEP pathway is found in plastids. In addition to the plastids of plants, the MEP pathway is present in many bacteria. However, it is not present in mammals.
